Organism: Litoreibacter ponti. Proteins placed by automatic annotation (unreviewed entries).

Sub-pathway: L-seryl-tRNA(Sec) from L-serine and tRNA(Sec)
Step 1 of 1: serine--tRNA ligase (EC 6.1.1.11). Genes: serS (C8N43_1140, A0A2T6BK91)
  tRNA(Sec) + L-serine + ATP = L-seryl-tRNA(Sec) + AMP + diphosphate + H(+) [RHEA:42580]
  tRNA(Ser) + L-serine + ATP = L-seryl-tRNA(Ser) + AMP + diphosphate + H(+) [RHEA:12292]

Pathway: selenocysteinyl-tRNA(Sec) biosynthesis (aminoacyl-trna biosynthesis) in Litoreibacter ponti.
